# Riboflavin metabolism - Bifidobacterium pseudolongum
KEGG pathway bpsp00740
Organism: Bifidobacterium pseudolongum (Prokaryotes > Bacteria > Actinomycetota > Bifidobacterium)
Derived from the reference map by orthology, which does not show that the pathway is active here.
Class: Metabolism > Metabolism of cofactors and vitamins

Reactions
* Riboflavin => FMN. ATP + Riboflavin <=> ADP + FMN (R00549, EC 2.7.1.26). Catalysed by riboflavin kinase / FMN adenylyltransferase: AH67_02285.
* FMN => FAD. ATP + FMN <=> Diphosphate + FAD (R00161, EC 2.7.7.2). Catalysed by riboflavin kinase / FMN adenylyltransferase: AH67_02285.
* FMN => Reduced FMN. Reduced FMN + NADP+ <=> FMN + NADPH + H+ (R05706, EC 1.5.1.38). Catalysed by FMN reductase (NADPH): AH67_08425.
* Dimethylallyl diphosphate => Dimethylallyl phosphate. Dimethylallyl diphosphate + H2O <=> Dimethylallyl phosphate + Orthophosphate (R12896, EC 3.6.1.-). Catalysed by ADP-ribose diphosphatase: AH67_05445.
* Prenol => Dimethylallyl phosphate. Prenol + ATP <=> Dimethylallyl phosphate + ADP (R12897, EC 2.7.1.-). Catalysed by hydroxyethylthiazole kinase: AH67_06670.
